A/V-type ATP synthase in Marinilongibacter aquaticus YYF0007

Genome GCF_020149935.1 (Bacteroidota); 1 of 8 orthologous groups present.

- NtpH, Archaeal/vacuolar-type H+-ATPase subunit H (COG2811; EC 7.1.2.2): LAG90_RS08660 (WP_261452012.1, 1833 aa)
  ATP + H2O + 4 H(+)(in) = ADP + phosphate + 5 H(+)(out)
Not found in this genome: NtpA (COG1155), NtpB (COG1156), NtpI (COG1269), NtpE (COG1390), NtpD (COG1394), NtpF (COG1436), NtpC (COG1527)
